Cyanoamino acid metabolism - Acidipropionibacterium jensenii
KEGG pathway aji00460
Organism: Acidipropionibacterium jensenii (Prokaryotes > Bacteria > Actinomycetota > Acidipropionibacterium)
Projected from a reference pathway through KEGG orthologs, so not all of it need apply to this organism.
Only part of this genome's gene assignments is listed here.
Class: Metabolism > Metabolism of other amino acids

## Reactions
L-Asparagine => L-Aspartate. L-Asparagine + H2O <=> L-Aspartate + Ammonia (R00485, EC 3.5.1.1). Catalysed by L-asparaginase: C0Z10_02460.
Dhurrin => (S)-4-Hydroxymandelonitrile. Dhurrin + H2O <=> (S)-4-Hydroxymandelonitrile + beta-D-Glucose (R10035, EC 3.2.1.21). Catalysed by beta-glucosidase: C0Z10_05545; beta-glucosidase: C0Z10_01085.
Glycine <=> L-Serine. 5,10-Methylenetetrahydrofolate + Glycine + H2O <=> Tetrahydrofolate + L-Serine (R00945, EC 2.1.2.1). Catalysed by glycine hydroxymethyltransferase: C0Z10_10315.
Prunasin => Mandelonitrile. Prunasin + H2O <=> Mandelonitrile + D-Glucose (R02558, EC 3.2.1.21). Catalysed by beta-glucosidase: C0Z10_05545; beta-glucosidase: C0Z10_01085.
Amygdalin => Prunasin. Prunasin + D-Glucose <=> Amygdalin + H2O (R02985, EC 3.2.1.21). Catalysed by beta-glucosidase: C0Z10_05545; beta-glucosidase: C0Z10_01085.
Lotaustralin => (2R)-2-Hydroxy-2-methylbutanenitrile. Lotaustralin + H2O <=> (2R)-2-Hydroxy-2-methylbutanenitrile + beta-D-Glucose (R10039, EC 3.2.1.21). Catalysed by beta-glucosidase: C0Z10_05545; beta-glucosidase: C0Z10_01085.
Linamarin => Acetone cyanohydrin. Linamarin + H2O <=> Acetone cyanohydrin + beta-D-Glucose (R10040, EC 3.2.1.21). Catalysed by beta-glucosidase: C0Z10_05545; beta-glucosidase: C0Z10_01085.
